Target: Mkln1
Organism: Rattus norvegicus (translated from human by orthology)
Evidence: text mining, prediction, high-throughput screens or automatic expansion of pathway diagrams; not curated as such by hand
Identifier: Q99PV3
Protein name: Muskelin

Text-mined or predicted regulation:
1. E2f4 regulates transcription of Mkln1 [HTRIdb, PAZAR, DoRothEA confidence D; PMID 17531812]
2. Egr1 regulates transcription of Mkln1 [PAZAR, DoRothEA confidence D; PMID 20690147]
3. Transcription factors without a cited paper, each regulates transcription of Mkln1: A0A0G2JSI8, Pax8, Sox11 [ReMap, DoRothEA confidence D]; A0A8I5ZMQ8, Esr1, Ets1, Fos, Foxa1, Gata3, Hnf4a, Mitf, Prdm14, Spi1, Tfap2c, Tp53, Zfp263 [PAZAR, DoRothEA confidence D]; Gata2 [HOCOMOCO, PAZAR, DoRothEA confidence C]; Setdb1 [ENCODE-proximal, ReMap, DoRothEA confidence D]; Trim28 [ENCODE-proximal]